Purine nucleoside salvage in Salegentibacter echinorum

Class: Purine metabolism. Proteins placed by automatic annotation (unreviewed entries).

Other members. Genes: SAMN05444483_1074 (A0A1M5I6S4)
